DUMP biosynthesis in Thiomonas bhubaneswarensis

Class: Pyrimidine metabolism. Proteins placed by automatic annotation (unreviewed entries).

Sub-pathway: dUMP from dCTP (dUTP route)
Step 1 of 2: dCTP deaminase (EC 3.5.4.13). Genes: dcd (Ga0061069_103286, A0A0K6HXS0)
  dCTP + H2O + H(+) = dUTP + NH4(+) [RHEA:22680]
Step 2 of 2: dUTP diphosphatase (EC 3.6.1.23). Genes: dut (Ga0061069_102180, A0A0K6HUJ1)
  dUTP + H2O = dUMP + diphosphate + H(+) [RHEA:10248]
